Pathway: Lysine degradation - Vreelandella neptunia ATCC BAA-805
KEGG pathway hnp00310
Organism: Vreelandella neptunia ATCC BAA-805 (Prokaryotes > Bacteria > other Gammaproteobacteria > Vreelandella)
Genes are placed on KEGG's reference pathway by orthology. The organism may not use every step.
Class: Metabolism > Amino acid metabolism

## Lysine degradation, bacteria, L-lysine => glutarate => succinate/acetyl-CoA (module M00957, partly present)
1) L-Lysine => 5-Aminopentanamide. Reaction R00449. No gene is listed for this step.
2) 5-Aminopentanamide => 5-Aminopentanoate. Reaction R02273. No gene is listed for this step.
3) 5-Aminopentanoate <=> 5-Oxopentanoate. 5-Aminopentanoate + 2-Oxoglutarate <=> 5-Oxopentanoate + L-Glutamate (R02274, EC 2.6.1.48). Catalysed by 4-aminobutyrate aminotransferase / (S)-3-amino-2-methylpropionate transaminase / 5-aminovalerate transaminase: gabT (SR894_02955), gabT (SR894_18385).
4) 5-Oxopentanoate <=> Glutarate. 5-Oxopentanoate + NAD+ + H2O <=> Glutarate + NADH + H+ (R02401, EC 1.2.1.20). Catalysed by succinate-semialdehyde dehydrogenase / glutarate-semialdehyde dehydrogenase: SR894_08915, SR894_14560, SR894_18390, gabD (SR894_19385), SR894_19890.
5) Glutarate + 2-Oxoglutarate => (S)-2-Hydroxyglutarate + Succinate. Reaction R12216. No gene is listed for this step.
6) (S)-2-Hydroxyglutarate => 2-Oxoglutarate. Reaction R12217. No gene is listed for this step.
7) From the product of step 4: Glutarate => Glutaryl-CoA. Glutarate + Succinyl-CoA <=> Glutaryl-CoA + Succinate (R13035, EC 2.8.3.-). Catalysed by glutaryl-CoA transferase: SR894_02970.
8) Glutaryl-CoA => Crotonoyl-CoA. Glutaryl-CoA + Electron-transferring flavoprotein <=> Crotonoyl-CoA + Reduced electron-transferring flavoprotein + CO2 (R02488, EC 1.3.8.6). Catalysed by glutaryl-CoA dehydrogenase: SR894_02975.
9) Crotonoyl-CoA => (S)-3-Hydroxybutanoyl-CoA. (S)-3-Hydroxybutanoyl-CoA <=> Crotonoyl-CoA + H2O (R03026, EC 4.2.1.17). Catalysed by 3-hydroxyacyl-CoA dehydrogenase / enoyl-CoA hydratase / 3-hydroxybutyryl-CoA epimerase / enoyl-CoA isomerase: fadB (SR894_12320).
10) (S)-3-Hydroxybutanoyl-CoA <=> Acetoacetyl-CoA. (S)-3-Hydroxybutanoyl-CoA + NAD+ <=> Acetoacetyl-CoA + NADH + H+ (R01975, EC 1.1.1.35). Catalysed by 3-hydroxyacyl-CoA dehydrogenase / enoyl-CoA hydratase / 3-hydroxybutyryl-CoA epimerase / enoyl-CoA isomerase: fadB.
11) Acetoacetyl-CoA => Acetyl-CoA. 2 Acetyl-CoA <=> CoA + Acetoacetyl-CoA (R00238, EC 2.3.1.9). Catalysed by acetyl-CoA C-acetyltransferase: SR894_01505, bktB (SR894_12360), SR894_12465, SR894_21755.

## Further reactions
  L-Lysine <=> D-Lysine (R00460, EC 5.1.1.10). Catalysed by amino-acid racemase: SR894_05110.
  D-Lysine <=> 6-Amino-2-oxohexanoate (R13034). Catalysed by D-lysine oxidase: SR894_10535.
  L-2-Aminoadipate <=> 2-Oxoadipate. L-2-Aminoadipate + 2-Oxoglutarate <=> 2-Oxoadipate + L-Glutamate (R01939, EC 2.6.1.39). Catalysed by 2-aminoadipate transaminase: SR894_19780.
  2-Oxoadipate => (R)-2-Hydroxyglutarate. 2-Oxoadipate + Oxygen <=> (R)-2-Hydroxyglutarate + CO2 (R13011, EC 1.13.11.93). Catalysed by 2-oxoadipate dioxygenase/decarboxylase: SR894_19770, SR894_21950.
  (R)-2-Hydroxyglutarate <=> 2-Oxoglutarate (R13036, EC 1.1.-.-). Catalysed by (R)-2-hydroxyglutarate dehydrogenase: SR894_12810, SR894_19775.
  [Dihydrolipoyllysine-residue succinyltransferase] S-glutaryldihydrolipoyllysine => Glutaryl-CoA. Glutaryl-CoA + Enzyme N6-(dihydrolipoyl)lysine <=> CoA + [Dihydrolipoyllysine-residue succinyltransferase] S-glutaryldihydrolipoyllysine (R02571, EC 2.3.1.61). Catalysed by 2-oxoglutarate dehydrogenase E2 component (dihydrolipoamide succinyltransferase): odhB (SR894_05380).
  Enzyme N6-(dihydrolipoyl)lysine => Enzyme N6-(lipoyl)lysine. Enzyme N6-(dihydrolipoyl)lysine + NAD+ <=> Enzyme N6-(lipoyl)lysine + NADH + H+ (R07618, EC 1.8.1.4). Catalysed by dihydrolipoyl dehydrogenase: lpdA (SR894_05385).
  4-Trimethylammoniobutanal => 4-Trimethylammoniobutanoate. 4-Trimethylammoniobutanal + NAD+ + H2O <=> 4-Trimethylammoniobutanoate + NADH + H+ (R03283, EC 1.2.1.3). Catalysed by aldehyde dehydrogenase (NAD+): SR894_18590, SR894_22095.
  4-Trimethylammoniobutanoate => Carnitine. 4-Trimethylammoniobutanoate + 2-Oxoglutarate + Oxygen <=> Carnitine + Succinate + CO2 (R02397, EC 1.14.11.1). Catalysed by gamma-butyrobetaine dioxygenase: SR894_13365.
